A KEGG organism pathway
Organism: Benincasa hispida (wax gourd) (Eukaryotes > Plants > Eudicots > Cucumber family)
The steps and any description are KEGG's general ones. This genome's genes are matched to them by orthology.

Reaction sequence 1
(1) alpha-D-Glucose => alpha-D-Glucose 6-phosphate. ATP + alpha-D-Glucose <=> ADP + alpha-D-Glucose 6-phosphate (R01786, EC 2.7.1.1). Catalysed by hexokinase: 120079453, HXK2 (120070633), 120071871, HKL3 (120072856), HXK3 (120085260), HKL1 (120087572).
(2) alpha-D-Glucose 6-phosphate <=> D-Fructose 6-phosphate (R13199, EC 5.3.1.9). Catalysed by glucose-6-phosphate isomerase: 120075552, PGI1 (120075958).
(3) D-Fructose 6-phosphate => D-Fructose 1,6-bisphosphate. ATP + D-Fructose 6-phosphate <=> ADP + D-Fructose 1,6-bisphosphate (R00756, EC 2.7.1.11). Catalysed by 6-phosphofructokinase 1: 120091673, 120072233, PFK2 (120073033), PFK5 (120089800).
(4) D-Fructose 1,6-bisphosphate <=> Glycerone phosphate + D-Glyceraldehyde 3-phosphate (R01068, EC 4.1.2.13). Catalysed by fructose-bisphosphate aldolase, class I: 120091324, 120068269, 120085107, 120074074, 120088277.
(5) Glycerone phosphate <=> D-Glyceraldehyde 3-phosphate. D-Glyceraldehyde 3-phosphate <=> Glycerone phosphate (R01015, EC 5.3.1.1). Catalysed by triosephosphate isomerase (TIM): 120072652, 120087832, TIM (120089284).
(6) D-Glyceraldehyde 3-phosphate <=> 3-Phospho-D-glyceroyl phosphate. D-Glyceraldehyde 3-phosphate + Orthophosphate + NAD+ <=> 3-Phospho-D-glyceroyl phosphate + NADH + H+ (R01061, EC 1.2.1.12). Catalysed by glyceraldehyde 3-phosphate dehydrogenase (phosphorylating): 120082653, 120082654, 120075087, 120087754, GAPCP-2 (120077175).
(7) 3-Phospho-D-glyceroyl phosphate <=> 3-Phospho-D-glycerate. ATP + 3-Phospho-D-glycerate <=> ADP + 3-Phospho-D-glyceroyl phosphate (R01512, EC 2.7.2.3). Catalysed by phosphoglycerate kinase: 120091172, 120088434, 120078283, 120078297.
(8) 3-Phospho-D-glycerate <=> 2-Phospho-D-glycerate. 2-Phospho-D-glycerate <=> 3-Phospho-D-glycerate (R01518, EC 5.4.2.11, 5.4.2.12). Catalysed by 2,3-bisphosphoglycerate-dependent phosphoglycerate mutase: 120074137, 120075446; 2,3-bisphosphoglycerate-independent phosphoglycerate mutase: 120073329; 2,3-bisphosphoglycerate-dependent phosphoglycerate mutase: 120088039.
(9) 2-Phospho-D-glycerate <=> Phosphoenolpyruvate. 2-Phospho-D-glycerate <=> Phosphoenolpyruvate + H2O (R00658, EC 4.2.1.11). Catalysed by enolase 1/2/3: 120082232, ENO1 (120071457), LOS2 (120074246).
(10) Phosphoenolpyruvate => Pyruvate. ATP + Pyruvate <=> ADP + Phosphoenolpyruvate (R00200, EC 2.7.1.40). Catalysed by pyruvate kinase: PKP-ALPHA (120067071), 120067512, 120091829, 120081545, PKP3 (120070033), 120073841, 120074493, 120088273.

Reaction sequence 2
(1) Oxaloacetate => Phosphoenolpyruvate. ATP + Oxaloacetate <=> ADP + Phosphoenolpyruvate + CO2 (R00341, EC 4.1.1.49). Catalysed by phosphoenolpyruvate carboxykinase (ATP): 120090920, 120073971, 120086378.
(2) Phosphoenolpyruvate <=> 2-Phospho-D-glycerate. Reaction R00658 (120082232, ENO1, LOS2), as in step 9 of reaction sequence 1.
(3) 2-Phospho-D-glycerate <=> 3-Phospho-D-glycerate. Reaction R01518 (120074137, 120075446, 120073329, 120088039), as in step 8 of reaction sequence 1.
(4) 3-Phospho-D-glycerate <=> 3-Phospho-D-glyceroyl phosphate. Reaction R01512 (120091172, 120088434, 120078283, 120078297), as in step 7 of reaction sequence 1.
(5) 3-Phospho-D-glyceroyl phosphate <=> D-Glyceraldehyde 3-phosphate. Reaction R01061 (120082653, 120082654, 120075087, 120087754, GAPCP-2), as in step 6 of reaction sequence 1.
(6) D-Glyceraldehyde 3-phosphate <=> Glycerone phosphate. Reaction R01015 (120072652, 120087832, TIM), as in step 5 of reaction sequence 1.
(7) Glycerone phosphate + D-Glyceraldehyde 3-phosphate <=> D-Fructose 1,6-bisphosphate. Reaction R01068 (120091324, 120068269, 120085107, 120074074, 120088277), as in step 4 of reaction sequence 1.
(8) D-Fructose 1,6-bisphosphate => D-Fructose 6-phosphate. D-Fructose 1,6-bisphosphate + H2O <=> D-Fructose 6-phosphate + Orthophosphate (R00762, EC 3.1.3.11). Catalysed by fructose-1,6-bisphosphatase I: 120074274, 120074415, FBP (120074990), 120077892.

Reaction sequence 3
(1) Pyruvate + Thiamin diphosphate => 2-(alpha-Hydroxyethyl)thiamine diphosphate. Pyruvate + Thiamin diphosphate <=> 2-(alpha-Hydroxyethyl)thiamine diphosphate + CO2 (R00014, EC 1.2.4.1, 4.1.1.1). Catalysed by pyruvate dehydrogenase E1 component subunit alpha: 120067765, 120080781, 120075660; pyruvate dehydrogenase E1 component subunit beta: MAB1 (120067922), 120083247; pyruvate decarboxylase: 120092082, 120083537, 120072893, 120072984, 120072988, 120073586, 120073591, 120074501.
(2) 2-(alpha-Hydroxyethyl)thiamine diphosphate + Enzyme N6-(lipoyl)lysine <=> [Dihydrolipoyllysine-residue acetyltransferase] S-acetyldihydrolipoyllysine + Thiamin diphosphate (R03270, EC 1.2.4.1). Catalysed by pyruvate dehydrogenase E1 component subunit alpha: 120067765, 120080781, 120075660; pyruvate dehydrogenase E1 component subunit beta: MAB1, 120083247.
(3) [Dihydrolipoyllysine-residue acetyltransferase] S-acetyldihydrolipoyllysine <=> Acetyl-CoA + Enzyme N6-(dihydrolipoyl)lysine. Acetyl-CoA + Enzyme N6-(dihydrolipoyl)lysine <=> CoA + [Dihydrolipoyllysine-residue acetyltransferase] S-acetyldihydrolipoyllysine (R02569, EC 2.3.1.12). Catalysed by pyruvate dehydrogenase E2 component (dihydrolipoyllysine-residue acetyltransferase): 120090629, LTA2 (120081681), EMB3003 (120086559), LTA3 (120075428).
- Alternative to steps 1-3: Pyruvate => Acetyl-CoA. Pyruvate + CoA + NAD+ <=> Acetyl-CoA + CO2 + NADH + H+ (R00209, EC 1.2.1.104). Catalysed by pyruvate dehydrogenase E1 component subunit alpha: 120067765, 120080781, 120075660; pyruvate dehydrogenase E1 component subunit beta: MAB1, 120083247; dihydrolipoyl dehydrogenase: 120068211, 120068470, 120082158; pyruvate dehydrogenase E2 component (dihydrolipoyllysine-residue acetyltransferase): 120090629, LTA2, EMB3003, LTA3.
(4) Enzyme N6-(dihydrolipoyl)lysine <=> Enzyme N6-(lipoyl)lysine. Enzyme N6-(dihydrolipoyl)lysine + NAD+ <=> Enzyme N6-(lipoyl)lysine + NADH + H+ (R07618, EC 1.8.1.4). Catalysed by dihydrolipoyl dehydrogenase: 120068211, 120068470, 120082158.

Further reactions
- alpha-D-Glucose <=> beta-D-Glucose (R01602, EC 5.1.3.3). Catalysed by aldose 1-epimerase: 120067947, 120070651, 120071860, 120089767.
- beta-D-Glucose => beta-D-Glucose 6-phosphate. ATP + beta-D-Glucose <=> ADP + beta-D-Glucose 6-phosphate (R01600, EC 2.7.1.1). Catalysed by hexokinase: 120079453, HXK2, 120071871, HKL3, HXK3, HKL1.
- alpha-D-Glucose 6-phosphate <=> beta-D-Glucose 6-phosphate (R02739, EC 5.1.3.15, 5.3.1.9). Catalysed by glucose-6-phosphate 1-epimerase: 120080219, 120070749, 120071981, 120089599, 120090006; glucose-6-phosphate isomerase: 120075552, PGI1.
- alpha-D-Glucose 6-phosphate <=> beta-D-Fructose 6-phosphate (R02740, EC 5.3.1.9). Catalysed by glucose-6-phosphate isomerase: 120075552, PGI1.
- D-Fructose 6-phosphate <=> D-Fructose 1,6-bisphosphate. Diphosphate + D-Fructose 6-phosphate <=> Orthophosphate + D-Fructose 1,6-bisphosphate (R00764, EC 2.7.1.90). Catalysed by diphosphate-dependent phosphofructokinase: 120082655, MEE51 (120074445), 120086441.
- D-Glyceraldehyde 3-phosphate => 3-Phospho-D-glycerate. D-Glyceraldehyde 3-phosphate + NADP+ + H2O <=> 3-Phospho-D-glycerate + NADPH + H+ (R01058, EC 1.2.1.9). Catalysed by glyceraldehyde-3-phosphate dehydrogenase (NADP+): ALDH11A3 (120079894).
- 2,3-Bisphospho-D-glycerate => 2-Phospho-D-glycerate. 2,3-Bisphospho-D-glycerate + H2O <=> 2-Phospho-D-glycerate + Orthophosphate (R09532, EC 3.1.3.80). Catalysed by multiple inositol-polyphosphate phosphatase / 2,3-bisphosphoglycerate 3-phosphatase: 120081561.
- Pyruvate <=> Phosphoenolpyruvate. ATP + Pyruvate + Orthophosphate <=> AMP + Phosphoenolpyruvate + Diphosphate (R00206, EC 2.7.9.1). Catalysed by pyruvate, orthophosphate dikinase: PPDK (120086340).
- Acetate => Acetyl-CoA. ATP + Acetate + CoA <=> AMP + Diphosphate + Acetyl-CoA (R00235, EC 6.2.1.1). Catalysed by acetyl-CoA synthetase: 120068313, 120086652; acetate/butyrate---CoA ligase: AAE7 (120081656).
- 2-(alpha-Hydroxyethyl)thiamine diphosphate => Acetaldehyde. Acetaldehyde + Thiamin diphosphate <=> 2-(alpha-Hydroxyethyl)thiamine diphosphate (R00755, EC 4.1.1.1). Catalysed by pyruvate decarboxylase: 120092082, 120083537, 120072893, 120072984, 120072988, 120073586, 120073591, 120074501.
- Acetaldehyde <=> Acetate. Acetaldehyde + NAD+ + H2O <=> Acetate + NADH + H+ (R00710, EC 1.2.1.3). Catalysed by aldehyde dehydrogenase (NAD+): 120080226, ALDH3F1 (120069178), 120072304, 120086827, 120087223, 120087742; aldehyde dehydrogenase family 7 member A1: ALDH7B4 (120086160).
- (S)-Lactate <=> Pyruvate. (S)-Lactate + NAD+ <=> Pyruvate + NADH + H+ (R00703, EC 1.1.1.27). Catalysed by L-lactate dehydrogenase: 120092617.
- Ethanol <=> Acetaldehyde. Ethanol + NADP+ <=> Acetaldehyde + NADPH + H+ (R00746, EC 1.1.1.2). Catalysed by alcohol dehydrogenase (NADP+): 120091087, 120072852, 120074428, 120074675.
- Ethanol <=> Acetaldehyde. Ethanol + NAD+ <=> Acetaldehyde + NADH + H+ (R00754, EC 1.1.1.1). Catalysed by alcohol dehydrogenase: 120067982, 120083757; S-(hydroxymethyl)glutathione dehydrogenase / alcohol dehydrogenase: HOT5 (120068592), 120075432, 120075669, 120075670; alcohol dehydrogenase class-P: 120084791, 120084793, 120086238, 120087196.
- D-Glucose 1-phosphate <=> alpha-D-Glucose 6-phosphate (R00959, EC 5.4.2.2). Catalysed by phosphoglucomutase: 120092522, PGM (120092992).

The pathway described above: Glycolysis / Gluconeogenesis - Benincasa hispida (wax gourd)
KEGG pathway bhj00010
Class: Metabolism > Carbohydrate metabolism

Modules complete in this genome
- Glycolysis, core module involving three-carbon compounds (M00002)
- Gluconeogenesis, oxaloacetate => fructose-6P (M00003)
- Glycolysis (Embden-Meyerhof pathway), glucose => pyruvate (M00001)
- Pyruvate oxidation, pyruvate => acetyl-CoA (M00307)
